# Integrated stress response (ISR) signaling pathway - Vogesella sp. XCS3
KEGG pathway vox04156
Organism: Vogesella sp. XCS3 (Prokaryotes > Bacteria > Betaproteobacteria > Vogesella)
Genes are placed on KEGG's reference pathway by orthology. The organism may not use every step.
Only part of this genome's gene assignments is listed here.
Class: Cellular Processes > Cell growth and death

[Genes]
- dnaK (LCH97_08860): molecular chaperone DnaK [K04043]
- groL (LCH97_09800): chaperonin GroEL [K04077; EC 5.6.1.7]
- htpG (LCH97_08610): molecular chaperone HtpG [K04079]
